Organism: Thiosulfativibrio zosterae AkT22, genome GCF_011398155.1 (Gammaproteobacteria); 9 of 9 orthologous groups of one pathway present.

- LpxA, Acyl-[acyl carrier protein]--UDP-N-acetylglucosamine O-acyltransferase (COG1043; EC 2.3.1.129): THMIRH_RS07085 (WP_173291429.1, 259 aa)
  a (3R)-hydroxyacyl-[ACP] + UDP-N-acetyl-alpha-D-glucosamine = a UDP-3-O-[(3R)-3-hydroxyacyl]-N-acetyl-alpha-D-glucosamine + holo-[ACP]
- LpxC, UDP-3-O-acyl-N-acetylglucosamine deacetylase (COG0774; EC 3.5.1.108): THMIRH_RS03495 (WP_243831492.1, 307 aa)
  a UDP-3-O-[(3R)-3-hydroxyacyl]-N-acetyl-alpha-D-glucosamine + H2O = a UDP-3-O-[(3R)-3-hydroxyacyl]-alpha-D-glucosamine + acetate
- LpxD, UDP-3-O-[3-hydroxymyristoyl] glucosamine N-acyltransferase (COG1044; EC 2.3.1.191): THMIRH_RS07095 (WP_173291431.1, 347 aa)
  a UDP-3-O-[(3R)-3-hydroxyacyl]-alpha-D-glucosamine + a (3R)-hydroxyacyl-[ACP] = a UDP-2-N,3-O-bis[(3R)-3-hydroxyacyl]-alpha-D-glucosamine + holo-[ACP] + H(+)
- LpxB, Lipid A disaccharide synthetase (COG0763; EC 2.4.1.182): THMIRH_RS07080 (WP_243831401.1, 397 aa)
  a lipid X + a UDP-2-N,3-O-bis[(3R)-3-hydroxyacyl]-alpha-D-glucosamine = a lipid A disaccharide + UDP + H(+)
- LpxK, Tetraacyldisaccharide-1-P 4'-kinase (Lipid A 4'-kinase) (COG1663; EC 2.7.1.130): THMIRH_RS07030 (WP_173291419.1, 338 aa)
  a lipid A disaccharide + ATP = a lipid IVA + ADP + H(+)
- KdsA, 3-deoxy-D-manno-octulosonic acid (KDO) 8-phosphate synthase (COG2877; EC 2.5.1.55): THMIRH_RS07770 (WP_173291550.1, 279 aa)
  D-arabinose 5-phosphate + phosphoenolpyruvate + H2O = 3-deoxy-alpha-D-manno-2-octulosonate-8-phosphate + phosphate
- KdsB, CMP-2-keto-3-deoxyoctulosonic acid synthetase (COG1212; EC 2.7.7.38): THMIRH_RS00830 (WP_173289831.1, 248 aa), THMIRH_RS07020 (WP_173291417.1, 258 aa)
  3-deoxy-alpha-D-manno-oct-2-ulosonate + CTP = CMP-3-deoxy-beta-D-manno-octulosonate + diphosphate
- KdtA, 3-deoxy-D-manno-octulosonic-acid transferase (COG1519; EC 2.4.99.12;EC 2.4.99.13): THMIRH_RS00825 (WP_173289829.1, 409 aa), THMIRH_RS02980 (WP_173290616.1, 431 aa)
  a lipid IVA + CMP-3-deoxy-beta-D-manno-octulosonate = an alpha-Kdo-(2->6)-lipid IVA + CMP + H(+); an alpha-Kdo-(2->6)-lipid IVA + CMP-3-deoxy-beta-D-manno-octulosonate = an alpha-Kdo-(2->4)-alpha-Kdo-(2->6)-lipid IVA + CMP + H(+)
- LpxP, Palmitoleoyl-ACP: Kdo2-lipid-IV acyltransferase (COG1560; EC 2.3.1.242): THMIRH_RS09080 (WP_173291790.1, 318 aa), THMIRH_RS10320 (WP_243831445.1, 305 aa), THMIRH_RS10470 (WP_173292035.1, 298 aa)
  (9Z)-hexadecenoyl-[ACP] + alpha-Kdo-(2->4)-alpha-Kdo-(2->6)-lipid IVA (E. coli) = (9Z)-hexadecenoyl-(Kdo)2-lipid IVA (E. coli) + holo-[ACP]

Pathway or system: Lipid A biosynthesis.
